Organism: Chondrus crispus
Source: MapMan bin assignment (Mercator4 X4, Ensembl Plants 39)

Genes assigned to this bin (8):
CHC_T00001053001, CHC_T00001696001, CHC_T00003518001, CHC_T00003825001, CHC_T00005475001, CHC_T00006546001, CHC_T00007107001, CHC_T00008089001

MapMan bin: Enzyme classification > EC_2 transferases > EC_2 > 1 transferase transferring one-carbon group
Identifier: 50.2.1
Parent bin: Enzyme classification > EC_2 transferases
